EMBL GEMs Saccharopolyspora rectivirgula DSM 43747: Phosphate and sulfur
Organism: Saccharopolyspora rectivirgula DSM 43747
7 reactions and 1 gene.
The model file names no subsystems; reactions are grouped by the subsystem or pathway that their identifiers have in BiGG, VMH, KEGG or MetaCyc, so a group may be only a fragment of its pathway.

reaction | equation | compartment | EC | gene rule | PMID
FDMO1: FMN dependent monooxygenase  ethanesulfonate | O2 + Ethanesulfonate + Flavin mononucleotide reduced → Acetaldehyde + FMN + H+ + H2O + Sulfite | cytosol | - | WP_029721780.1 | -
FDMO_1: FmnRD dependent monooxygenase  methanesulfonate | Methanesulfonate + O2 + Flavin mononucleotide reduced → Formaldehyde + FMN + H+ + H2O + Sulfite | cytosol | - | WP_029721780.1 | -
FDMO2_1: FMN dependent monooxygenase  butanesulfonate | O2 + Butanesulfonate + Flavin mononucleotide reduced → Butanal + FMN + H+ + H2O + Sulfite | cytosol | - | WP_029721780.1 | -
FDMO3_1: FMN dependent monooxygenase  hexanesulfonate | O2 + Flavin mononucleotide reduced + Hexanesulfonate → FMN + H+ + H2O + Sulfite + Hexanal | cytosol | - | WP_029721780.1 | -
FDMO4_1: FMN dependent monooxygenase  taurine | O2 + Taurine + Flavin mononucleotide reduced → FMN + H+ + H2O + Sulfite + Aminoacetaldehyde | cytosol | - | WP_029721780.1 | -
FDMO5_1: FMN dependent monooxygenase  sulfoacetate | O2 + Flavin mononucleotide reduced + Sulfoacetate → FMN + Glyoxylate + H+ + H2O + Sulfite | cytosol | - | WP_029721780.1 | -
FDMO6_1: FMN dependent monooxygenase  isethionate | O2 + Flavin mononucleotide reduced + Isethionate → FMN + Glycolaldehyde + H+ + H2O + Sulfite | cytosol | - | WP_029721780.1 | -